# Cyanoamino acid metabolism - Marinithermus hydrothermalis
KEGG pathway mhd00460
Organism: Marinithermus hydrothermalis (Prokaryotes > Bacteria > Deinococcota > Marinithermus)
Projected from a reference pathway through KEGG orthologs, so not all of it need apply to this organism.
Class: Metabolism > Metabolism of other amino acids

## Reactions
* 3-Cyano-L-alanine => gamma-Glutamyl-beta-cyanoalanine. 3-Cyano-L-alanine + L-Glutamate <=> gamma-Glutamyl-beta-cyanoalanine + H2O (R03970, EC 2.3.2.2). Catalysed by gamma-glutamyltranspeptidase / glutathione hydrolase: Marky_2236.
* 3-Aminopropiononitrile => gamma-Glutamyl-beta-aminopropiononitrile. 3-Aminopropiononitrile + L-Glutamate <=> gamma-Glutamyl-beta-aminopropiononitrile + H2O (R03971, EC 2.3.2.2). Catalysed by gamma-glutamyltranspeptidase / glutathione hydrolase: Marky_2236.
* Glycine <=> L-Serine. 5,10-Methylenetetrahydrofolate + Glycine + H2O <=> Tetrahydrofolate + L-Serine (R00945, EC 2.1.2.1). Catalysed by glycine hydroxymethyltransferase: Marky_0482.
